1,6-anhydro-N-acetylmuramate degradation in Ramlibacter rhizophilus

Class: Amino-sugar metabolism. Proteins placed by automatic annotation (unreviewed entries).

Member: anhydro-N-acetylmuramic acid kinase (EC 2.7.1.170). Genes: anmK (EZ242_10290, A0A4Z0BMQ8)
  1,6-anhydro-N-acetyl-beta-muramate + ATP + H2O = N-acetyl-D-muramate 6-phosphate + ADP + H(+) [RHEA:24952]
